Phosphatidylethanolamine biosynthesis in Estrella lausannensis

Class: Phospholipid metabolism. Proteins placed by automatic annotation (unreviewed entries).

Other members. Genes: psdD (ELAC_1453, A0A0H5DSM4)
